Quorum sensing - Mycolicibacterium parafortuitum
KEGG pathway mpat02024
Organism: Mycolicibacterium parafortuitum (Prokaryotes > Bacteria > Actinomycetota > Mycolicibacterium)
The steps and any description are KEGG's general ones. This genome's genes are matched to them by orthology.
Only part of this genome's gene assignments is listed here.
Class: Cellular Processes > Cellular community - prokaryotes

[Genes]
trpE (MPNTM1_04221): anthranilate synthase component I [K01657; EC 4.1.3.27]
MPNTM1_03455: long-chain-fatty-acid--CoA ligase [K01897; EC 6.2.1.3]
MPNTM1_04175: branched chain amino acid ABC transporter substrate-binding protein [K01999]
MPNTM1_04522: amino acid ABC transporter [K01999]
potA_1 (MPNTM1_01523): putative spermidine/putrescine transport system ATP-binding protein [K02052]
MPNTM1_01520: ABC transporter substrate-binding protein [K02055]
secA2 (MPNTM1_03809): preprotein translocase subunit SecA [K03070; EC 7.4.2.8]
secA1 (MPNTM1_05457): preprotein translocase subunit SecA [K03070; EC 7.4.2.8]
secE (MPNTM1_00270): preprotein translocase subunit SecE [K03073]
secG (MPNTM1_04319): preprotein translocase subunit SecG [K03075]
secY (MPNTM1_00151): preprotein translocase subunit SecY [K03076]
ffh (MPNTM1_04863): signal recognition particle subunit SRP54 [K03106; EC 3.6.5.4]
ftsY (MPNTM1_04867): fused signal recognition particle receptor [K03110]
yajC (MPNTM1_04442): preprotein translocase subunit YajC [K03210]
crp (MPNTM1_05089): CRP-like cAMP-activated global transcriptional regulator [K10914]
ribD (MPNTM1_04337): diaminohydroxyphosphoribosylaminopyrimidine deaminase / 5-amino-6-(5-phosphoribosylamino)uracil reductase [K11752; EC 3.5.4.26, 1.1.1.193]
